Pathway: Novobiocin biosynthesis - Infirmifilum lucidum
KEGG pathway thel00401
Organism: Infirmifilum lucidum (Prokaryotes > Archaea > Thermoproteota > Infirmifilum)
Projected from a reference pathway through KEGG orthologs, so not all of it need apply to this organism.
Only part of this genome's gene assignments is listed here.
Class: Metabolism > Biosynthesis of other secondary metabolites

[Reactions]
* L-Tyrosine <=> 3-(4-Hydroxyphenyl)pyruvate. L-Tyrosine + 2-Oxoglutarate <=> 3-(4-Hydroxyphenyl)pyruvate + L-Glutamate (R00734, EC 2.6.1.1). Catalysed by aspartate aminotransferase: IG193_06335, IG193_07160.
